Target: Dact2
Organism: Mus musculus (translated from human by orthology)
Evidence: text mining, prediction, high-throughput screens or automatic expansion of pathway diagrams; not curated as such by hand
Identifier: Q7TN08
Protein name: Dapper homolog 2

Text-mined or predicted regulation:
- Pitx2 (Pituitary homeobox 2) induces transcription of Dact2 [ExTRI; PMID 23349981]
- Transcription factors without a cited paper, each regulates transcription of Dact2: Cebpa [ARACNe-GTEx, PAZAR, DoRothEA confidence D]; Ctcf, Egr1, Gata2, Hnf4a, Mitf, Stat1, Tfap2c, Znf263 [PAZAR, DoRothEA confidence D]